Pathway: Protein export - Dickeya dadantii 3937
KEGG pathway ddd03060
Organism: Dickeya dadantii 3937 (Prokaryotes > Bacteria > Enterobacteria > Dickeya)
Genes are placed on KEGG's reference pathway by orthology. The organism may not use every step.
Class: Genetic Information Processing > Folding, sorting and degradation

The protein export is the active transport of proteins from the cytoplasm to the exterior of the cell, or to the periplasmic compartment in Gram-negative bacteria. The sec dependent pathway is the general protein export system that transports newly synthesized proteins into or across the cell membrane. The translocation channel is formed from a conserved trimeric membrane protein complex, called the Sec61/SecY complex. The twin-arginine translocation (Tat) pathway is another protein transport system that transports folded proteins in bacteria, archaea, and chloroplasts. Many Tat systems comprise three functionally different membrane proteins, TatA, TatB, and TatC, but TatA and TatE seem to have overlapping functions, with TatA having by far the more important role.

Genes:
  secY (Dda3937_01511): preprotein translocase membrane subunit [K03076]
  secE (Dda3937_00215): preprotein translocase membrane subunit [K03073]
  secG (Dda3937_02344): preprotein translocase membrane subunit [K03075]
  secD (Dda3937_01950): SecYEG protein translocase auxillary subunit [K03072]
  secF (Dda3937_01951): SecYEG protein translocase auxillary subunit [K03074]
  yajC (Dda3937_01949): SecYEG protein translocase auxillary subunit [K03210]
  yidC (Dda3937_01063): cytoplasmic insertase into membrane protein, Sec system [K03217]
  secA (Dda3937_02235): preprotein translocase subunit, ATPase [K03070; EC 7.4.2.8]
  secB (Dda3937_02047): protein export chaperone [K03071]
  secM (Dda3937_02234): regulator of secA translation [K13301]
  ffh (Dda3937_03944): Signal Recognition Particle (SRP) component with 4.5S RNA (ffs) [K03106; EC 3.6.5.4]
  ffs (Dda3937_04690): 4.5S RNA [K01983]
  ftsY (Dda3937_02012): signal recognition particle (SRP) receptor [K03110]
  tatA (Dda3937_02065): Twin-arginine translocation protein TatA [K03116]
  tatB (Dda3937_02066): Twin-arginine translocation protein TatB [K03117]
  tatC (Dda3937_02067): Twin-arginine translocation protein TatC [K03118]
  tatE (Dda3937_02490): Twin-arginine translocation protein TatE [K03425]
  lepB (Dda3937_03849): Signal peptidase I [K03100; EC 3.4.21.89]
  lspA (Dda3937_01395): prolipoprotein signal peptidase (signal peptidase II) [K03101; EC 3.4.23.36]
